Organism: Planosporangium flavigriseum. Proteins placed by automatic annotation (unreviewed entries).

Sub-pathway: sn-glycerol 3-phosphate from glycerol
Step 1 of 1: glycerol kinase (EC 2.7.1.30). Genes: glpK2 (Pfl04_32670, A0A8J3LQM7), glpK (Pfl04_02730, A0A8J3PK72)
  glycerol + ATP = sn-glycerol 3-phosphate + ADP + H(+) [RHEA:21644]

Pathway: glycerol degradation via glycerol kinase pathway (polyol metabolism) in Planosporangium flavigriseum.
